enterobacterial common antigen biosynthesis in Lelliottia amnigena
Subsystem of Lelliottia_amnigena_S30_bc30_testmultiplegenomes (TheMEMOLab/SalmonMicrobialGenomeAtlas_SMGA), a genome-scale metabolic model of Lelliottia amnigena. It holds 4 reactions and 4 genes.
The model file names no subsystems; reactions are grouped by the subsystem or pathway that their identifiers have in BiGG, VMH, KEGG or MetaCyc, so a group may be only a fragment of its pathway.

- 2-Oxoglutarate + DTDP-4-amino-4,6-dideoxy-D-galactose <-> L-Glutamate + DTDP-4-dehydro-6-deoxy-D-glucose in the cytosol. dTDP 4 amino 4 6 dideoxy D galactose 2 oxoglutarate aminotransferase (EC 2.6.1.-, 2.6.1.33, 2.6.1.59), encoded by Lelliottia_amnigena_S30_bc30__testmultiplegenomes.RAST.CDS.2314.
- UDP-N-acetyl-D-glucosamine + Undecaprenyl phosphate <-> UMP + Undecaprenyl diphospho N-acetyl-glucosamine in the cytosol. UDP N acetyl D glucosamine undecaprenyl phosphate N acetyl D glucosamine phosphotransferase (EC 2.7.8.33), encoded by Lelliottia_amnigena_S30_bc30__testmultiplegenomes.RAST.CDS.2308.
- Acetyl-CoA + DTDP-4-amino-4,6-dideoxy-D-galactose -> H+ + CoA + DTDP-4-acetamido-4,6-dideoxy-D-galactose in the cytosol. TDPFUCACTRANS RXNc (EC 2.3.1.-, 2.3.1.210), encoded by Lelliottia_amnigena_S30_bc30__testmultiplegenomes.RAST.CDS.2313.
- Undecaprenyl-diphospho-N-acetylglucosamine-N-acetylmannosaminuronate + DTDP-4-acetamido-4,6-dideoxy-D-galactose <-> DTDP + Undecaprenyl-diphospho N-acetylglucosamine-N-acetylmannosaminuronate-N-acetamido-4,6-dideoxy-D-galactose in the cytosol. FUC4NACTRANS RXNc (EC 2.4.1.-, 2.4.1.325), encoded by Lelliottia_amnigena_S30_bc30__testmultiplegenomes.RAST.CDS.2316.